Organism: Irena cyanogastra. Proteins placed by automatic annotation (unreviewed entries).

Sub-pathway: selenocysteinyl-tRNA(Sec) from L-seryl-tRNA(Sec) (archaeal/eukaryal route)
Step 2 of 2: O-phospho-L-seryl-tRNA(Sec):L-selenocysteinyl-tRNA synthase (EC 2.9.1.2). Genes: Sepsecs (IRECYA_R14160, A0A7K9QFI2)
  O-phospho-L-seryl-tRNA(Sec) + selenophosphate + H2O = L-selenocysteinyl-tRNA(Sec) + 2 phosphate [RHEA:25041]

Pathway: selenocysteinyl-tRNA(Sec) biosynthesis (aminoacyl-trna biosynthesis) in Irena cyanogastra.
